L-proline degradation into L-glutamate in Maribellus comscasis

Class: Amino-acid degradation. Proteins placed by automatic annotation (unreviewed entries).

Sub-pathway: L-glutamate from L-proline
Step 1 of 2: proline dehydrogenase (EC 1.5.5.2). Genes: GM418_16880 (A0A6I6JQM8)
  L-proline + a quinone = (S)-1-pyrroline-5-carboxylate + a quinol + H(+) [RHEA:23784]
Step 2 of 2: L-glutamate gamma-semialdehyde dehydrogenase (EC 1.2.1.88). Genes: pruA (GM418_17510, A0A6I6JQW8)
  L-glutamate 5-semialdehyde + NAD(+) + H2O = L-glutamate + NADH + 2 H(+) [RHEA:30235]
